IgSF CAM signaling - Cryptococcus tetragattii
KEGG pathway cteg04517
Organism: Cryptococcus tetragattii (Eukaryotes > Fungi > Basidiomycetes > Tremellomycetes)
The steps and any description are KEGG's general ones. This genome's genes are matched to them by orthology.

Interactions and regulation (reference wiring, genes placed by orthology)
- Key: -> activation, -| inhibition, => induced expression, =| repressed expression, --- binding, -+- dissociation, ..> indirect effect, -/- lost interaction, ... state change.
- I308_103993 -> I308_103991/I308_104511; I308_102183/I308_106255
- the complex of I308_102543/I308_103014/I308_105552 + I308_103993 -> I308_101252
- I308_105836 -| I308_100018
- I308_100018 -> I308_102183/I308_106255
- I308_102543/I308_103014/I308_105552 -> I308_102658 group (I308_102658, I308_100455, I308_105545, I308_103910, I308_105476, I308_104894, I308_103080) (indirect effect)
- I308_102658 group -> I308_101252
- I308_104225/I308_102183/I308_106255 -> I308_105836 (indirect effect)
- I308_102011 -> I308_101705; I308_103480/I308_103497 (indirect effect)

Genes
- I308_102011 (91988869): classical protein kinase C alpha type [K02677; EC 2.7.11.13]
- I308_106788 (91993641): glycogen synthase kinase 3 beta [K03083; EC 2.7.11.26]
- I308_103480 (91990336): (RefSeq) mitogen-activated protein kinase CPK1 [K04371; EC 2.7.11.24]
- I308_103497 (91990353): (RefSeq) hypothetical protein [K04371; EC 2.7.11.24]
- I308_102183 (91989041): (RefSeq) hypothetical protein [K04392]
- I308_106255 (91993110): (RefSeq) hypothetical protein [K04392]
- I308_103991 (91990847): (RefSeq) cell division control protein 42 [K04393]
- I308_104511 (91991367): (RefSeq) cell division control protein 42 [K04393]
- I308_103993 (91990849): p21-activated kinase 1 [K04409; EC 2.7.11.1]
- I308_101705 (91988563): p38 MAP kinase [K04441; EC 2.7.11.24]
- I308_104225 (91991081): (RefSeq) GTP-binding protein rhoA [K04513]
- I308_101252 (91988110): (RefSeq) actin [K05692]
- I308_102658 (91989514): actin related protein 2/3 complex, subunit 5 [K05754]
- I308_100455 (91987313): actin related protein 2/3 complex, subunit 4 [K05755]
- I308_105545 (91992400): actin related protein 2/3 complex, subunit 3 [K05756]
- I308_103910 (91990766): actin related protein 2/3 complex, subunit 1A/1B [K05757]
- I308_103080 (91989936): actin related protein 2/3 complex, subunit 2 [K05758]
- I308_105836 (91992691): paxillin [K05760]
- I308_102213 (91989071): 3-phosphoinositide dependent protein kinase-1 [K06276; EC 2.7.11.1]
- I308_102582 (91989439): (RefSeq) tubulin alpha-1A chain [K07374]
- I308_100014 (91986872): (RefSeq) hypothetical protein [K07375]
- I308_102006 (91988864): (RefSeq) tubulin beta chain [K07375]
- I308_100018 (91986876): (RefSeq) ADP-ribosylation factor 6 [K07941]
- I308_101718 (91988576): (RefSeq) hypothetical protein [K10352]
- I308_103810 (91990666): dynein light chain LC8-type [K10418]
- I308_103170 (91990026): (RefSeq) hypothetical protein [K12757]
- I308_104894 (91991750): (RefSeq) hypothetical protein [K17260]
- I308_105476 (91992331): (RefSeq) hypothetical protein [K18584]
- I308_102543 (91989400): neural Wiskott-Aldrich syndrome protein [K23612]
- I308_103014 (91989870): neural Wiskott-Aldrich syndrome protein [K23612]
- I308_105552 (91992407): neural Wiskott-Aldrich syndrome protein [K23612]
